MapMan bin: Cytoskeleton organisation > microtubular network > microtubule dynamics > cortical microtubule organisation > regulatory protein (IPGA)
Species: Salvia bowleyana
Database: MapMan bin assignment (PLAZA 5.0)
Identifier: 20.1.5.4.3
Parent bin: Cytoskeleton organisation > microtubular network > microtubule dynamics > cortical microtubule organisation

Genes assigned to this bin (1):
- SalBow8G1882
